L-histidine degradation into L-glutamate in Paraburkholderia phytofirmans OLGA172

Class: Amino-acid degradation. Proteins placed by automatic annotation (unreviewed entries).

Sub-pathway: N-formimidoyl-L-glutamate from L-histidine
Step 1 of 3: histidine ammonia-lyase (EC 4.3.1.3). Genes: hutH (AYM40_06275, A0A160FIE6)
  L-histidine = trans-urocanate + NH4(+) [RHEA:21232]
Step 2 of 3: urocanate hydratase (EC 4.2.1.49). Genes: hutU (AYM40_06285, A0A160FII0)
  4-imidazolone-5-propanoate = trans-urocanate + H2O [RHEA:13101]
Step 3 of 3: imidazolonepropionase (EC 3.5.2.7). Genes: hutI (AYM40_06295, A0A160FII8)
  4-imidazolone-5-propanoate + H2O = N-formimidoyl-L-glutamate [RHEA:23660]
